Tetrahydrofolate biosynthesis in Emticicia agri

Class: Cofactor biosynthesis. Proteins placed by automatic annotation (unreviewed entries).

Sub-pathway: 2-amino-4-hydroxy-6-hydroxymethyl-7,8-dihydropteridine diphosphate from 7,8-dihydroneopterin triphosphate
Step 3 of 4: dihydroneopterin aldolase (EC 4.1.2.25). Genes: folB (EWM59_06385, A0A4Q5M2D6)
  7,8-dihydroneopterin = 6-hydroxymethyl-7,8-dihydropterin + glycolaldehyde [RHEA:10540]

Sub-pathway: 5,6,7,8-tetrahydrofolate from 7,8-dihydrofolate
Step 1 of 1: dihydrofolate reductase (EC 1.5.1.3). Genes: EWM59_09350 (A0A4Q5M0U6), EWM59_07120 (A0A4Q5M208)
  (6S)-5,6,7,8-tetrahydrofolate + NADP(+) = 7,8-dihydrofolate + NADPH + H(+) [RHEA:15009]

Not placed at a step:
Other members. Genes: folK (EWM59_16415, A0A4Q5LXQ0)
